Protein biosynthesis > organelle machinery > translation elongation > elongation factor (EF-Tu)
Lotus japonicus, MapMan bin assignment (PLAZA 5.0)

Identifier: 17.7.4.1
Parent bin: Protein biosynthesis > organelle machinery > translation elongation

Genes assigned to this bin (4):
- Lj4g0021983
- Lj1g0007555
- Lj1g0018205
- Lj6g0018717
